AGORA2 Ralstonia pickettii 52: Glycolysis/gluconeogenesis
Organism: Ralstonia pickettii 52
28 reactions and 37 genes.

1. alcohol dehydrogenase (ethanol) (ALCD2x), EC 1.1.1.1, 1.1.1.71
   Ethanol + NAD+ ⇌ Acetaldehyde + H+ + NADH  (cytosol)
   Genes: C0Q88_RS08885 or C0Q88_RS25470 or C0Q88_RS21565 or C0Q88_RS24165 or C0Q88_RS00375 or C0Q88_RS17360
   Rhea 25293; KEGG R00754; MetaNetX MNXR95725

2. Aldehyde Dehydrogenase (Acetaldehyde, NAD) (ALDD2x), EC 1.2.1.3, 1.2.1.5
   Acetaldehyde + H2O + NAD+ → Acetate + 2 H+ + NADH  (cytosol)
   Genes: C0Q88_RS17015 or C0Q88_RS08430 or C0Q88_RS09305 or C0Q88_RS02870 or C0Q88_RS01785 or C0Q88_RS16895
   Rhea 25297; KEGG R00710; MetaNetX MNXR95749

3. Acetyl Coenzyme A Synthetase (ACS), EC 6.2.1.1
   Acetate + ATP + CoA → Acetyl-CoA + AMP + Diphosphate  (cytosol)
   Genes: C0Q88_RS11845 or C0Q88_RS24735 or C0Q88_RS14320 or C0Q88_RS13065
   Rhea 23179; KEGG R00235; MetaNetX MNXR95413

4. pyruvate dehydrogenase (dihydrolipoamide) reversible (PDHbr), EC 2.3.1.12
   S-Acetyldihydrolipoamide + CoA ⇌ Acetyl-CoA + dihydrolipoamide  (cytosol)
   Genes: C0Q88_RS22315 or C0Q88_RS16065
   MetaNetX MNXR55828

5. pyruvate dehydrogenase (dihydrolipoamide dehydrogenase) (PDHc), EC 1.8.1.4
   dihydrolipoamide + NAD+ → H+ + lipoamide + NADH  (cytosol)
   Genes: C0Q88_RS20115 or C0Q88_RS22305
   MetaNetX MNXR55548

6. aldehyde dehydrogenase D glyceraldehyde NAD (ALDD8x)
   D-Glyceraldehyde + H2O + NAD+ → D-glycerate + 2 H+ + NADH  (cytosol)
   Genes: C0Q88_RS16895 or C0Q88_RS01785 or C0Q88_RS02870 or C0Q88_RS17015 or C0Q88_RS08430 or C0Q88_RS09305

7. 6-phospho-beta-glucosidase (BGLA1), EC 3.2.1.86
   6-Phospho-beta-D-glucosyl-(1,4)-D-glucose + H2O → D-Glucose 6-phosphate + D-glucose  (cytosol)
   MetaNetX MNXR93692

8. alpha-D-Glucose 6-phosphate ketol-isomerase (G6PI), EC 5.3.1.9
   D-Glucose 6-phosphate ⇌ beta-D-glucose 6-phosphate  (cytosol)
   Genes: C0Q88_RS21790
   MetaNetX MNXR69084

9. beta-D-Glucose 6-phosphate ketol-isomerase (G6PI3), EC 5.3.1.9
   beta-D-glucose 6-phosphate ⇌ D-Fructose 6-phosphate  (cytosol)
   Genes: C0Q88_RS21790
   MetaNetX MNXR82946

10. Phosphofructokinase (PFK), EC 2.7.1.11
   ATP + D-Fructose 6-phosphate → ADP + D-Fructose 1,6-bisphosphate + H+  (cytosol)
   MetaNetX MNXR102507

11. Fructose-Bisphosphate Aldolase (FBA), EC 4.1.2.13
   D-Fructose 1,6-bisphosphate ⇌ Dihydroxyacetone phosphate + Glyceraldehyde 3-phosphate  (cytosol)
   Genes: C0Q88_RS05070
   Rhea 14732; KEGG R01068; MetaNetX MNXR99459

12. Triose-Phosphate Isomerase (TPI), EC 5.3.1.1
   Dihydroxyacetone phosphate ⇌ Glyceraldehyde 3-phosphate  (cytosol)
   Genes: C0Q88_RS15805
   KEGG R01015; MetaNetX MNXR104918

13. Glyceraldehyde-3-Phosphate Dehydrogenase (GAPD), EC 1.2.1.12, 1.2.1.59
   Glyceraldehyde 3-phosphate + NAD+ + phosphate ⇌ 3-Phospho-D-glyceroyl phosphate + H+ + NADH  (cytosol)
   Genes: C0Q88_RS18720
   Rhea 10303; KEGG R01061; MetaNetX MNXR100040

14. Acylphosphatase (ACYP), EC 3.6.1.7
   3-Phospho-D-glyceroyl phosphate + H2O → 3-Phospho-D-glycerate + H+ + phosphate  (cytosol)
   Genes: C0Q88_RS01350
   KEGG R01515; MetaNetX MNXR95410

15. Phosphoglycerate Kinase (PGK), EC 2.7.2.3
   3-Phospho-D-glycerate + ATP ⇌ 3-Phospho-D-glyceroyl phosphate + ADP  (cytosol)
   Genes: C0Q88_RS05060
   Rhea 14804; KEGG R01512; MetaNetX MNXR102538

16. Phosphoglycerate Mutase (PGM), EC 5.4.2.1, 5.4.2.11, 5.4.2.12
   D-Glycerate 2-phosphate ⇌ 3-Phospho-D-glycerate  (cytosol)
   Genes: C0Q88_RS03840
   Rhea 15904; KEGG R01518; MetaNetX MNXR102547

17. Fructose-Bisphosphatase (FBP), EC 3.1.3.11
   D-Fructose 1,6-bisphosphate + H2O → D-Fructose 6-phosphate + phosphate  (cytosol)
   Genes: C0Q88_RS16035
   MetaNetX MNXR99465

18. Glucose-6-Phosphate Isomerase (PGI), EC 5.3.1.9
   D-Glucose 6-phosphate ⇌ D-Fructose 6-phosphate  (cytosol)
   Genes: C0Q88_RS21790
   MetaNetX MNXR102535

19. Phosphoglucomutase (PGMT), EC 5.4.2.2, 5.4.2.5, 5.4.2.8
   D-Glucose 1-phosphate ⇌ D-Glucose 6-phosphate  (cytosol)
   Genes: C0Q88_RS05750
   KEGG R08639; MetaNetX MNXR102548

20. Hexokinase (D-Glucose:ATP) (HEX1), EC 2.7.1.1, 2.7.1.2
   ATP + D-glucose → ADP + D-Glucose 6-phosphate + H+  (cytosol)
   Genes: C0Q88_RS10865
   Rhea 17828; KEGG R00299; MetaNetX MNXR100612

21. Enolase (ENO), EC 4.2.1.11
   D-Glycerate 2-phosphate ⇌ H2O + Phosphoenolpyruvate  (cytosol)
   Genes: C0Q88_RS08150
   Rhea 10167; KEGG R00658; MetaNetX MNXR97932

22. Pyruvate Kinase (PYK), EC 2.7.1.40
   ADP + H+ + Phosphoenolpyruvate → ATP + Pyruvate  (cytosol)
   Genes: C0Q88_RS00840 or C0Q88_RS05065
   Rhea 18160; KEGG R00200; MetaNetX MNXR103371

23. L-Lactate Dehydrogenase (LDH_L), EC 1.1.1.27
   L-lactate + NAD+ ⇌ H+ + NADH + Pyruvate  (cytosol)
   Rhea 23447; KEGG R00703; MetaNetX MNXR101040

24. phosphoenolpyruvate synthase (PPS), EC 2.7.9.2
   ATP + H2O + Pyruvate → AMP + 2 H+ + Phosphoenolpyruvate + phosphate  (cytosol)
   Genes: C0Q88_RS20940 or C0Q88_RS11655
   MetaNetX MNXR4414

25. fructose-1-phosphate kinase (FRUK), EC 2.7.1.56
   ATP + D-Fructose 1-phosphate → ADP + D-Fructose 1,6-bisphosphate + H+  (cytosol)
   Genes: C0Q88_RS19345 and unknown gene
   MetaNetX MNXR2301

26. ATPD-glucose 6-phosphotransferase (HEXb), EC 2.7.1.1
   ATP + beta D-glucose → ADP + beta-D-glucose 6-phosphate + H+  (cytosol)
   Genes: C0Q88_RS10865
   MetaNetX MNXR5673

27. Phosphoenolpyruvate Carboxykinase (GTP) (PEPCK), EC 4.1.1.32
   GTP + Oxaloacetate → CO2 + GDP + Phosphoenolpyruvate  (cytosol)
   Genes: C0Q88_RS02330
   MetaNetX MNXR69652

28. Phosphofructokinase (PFK_2), EC 2.7.1.11
   ATP + D-Tagatose 6-phosphate → ADP + H+ + D-Tagatose 1,6-biphosphate  (cytosol)
   Genes: unknown gene and C0Q88_RS19345
   MetaNetX MNXR4173